Cagra.6054s0001 targets
Capsella grandiflora, PlantRegMap

Method: promoter motif matches that lie in conserved elements or pass the FunTFBS conservation filter

Targets with a functional binding site (FunTFBS) (90):
Cagra.0027s0006, Cagra.0062s0027, Cagra.0090s0019, Cagra.0090s0020, Cagra.0096s0068, Cagra.0133s0036, Cagra.0133s0093, Cagra.0154s0027, Cagra.0157s0006, Cagra.0239s0010, Cagra.0239s0011, Cagra.0268s0010, Cagra.0342s0028, Cagra.0342s0054, Cagra.0380s0016, Cagra.0380s0017, Cagra.0434s0047, Cagra.0456s0004, Cagra.0537s0019, Cagra.0537s0020, Cagra.0562s0042, Cagra.0568s0158, Cagra.0612s0095, Cagra.0686s0004, Cagra.0686s0076,
Cagra.0799s0047, Cagra.0812s0009, Cagra.0834s0057, Cagra.0851s0001, Cagra.0926s0087, Cagra.10399s0005, Cagra.1043s0022, Cagra.1043s0027, Cagra.1043s0028, Cagra.10834s0005, Cagra.10840s0013, Cagra.11598s0005, Cagra.1183s0003, Cagra.12076s0008, Cagra.1317s0071, Cagra.1361s0002, Cagra.1365s0094, Cagra.14900s0006, Cagra.1504s0030, Cagra.1508s0051, Cagra.1508s0052, Cagra.16136s0003, Cagra.1655s0011, Cagra.18315s0006, Cagra.1961s0053,
Cagra.2231s0011, Cagra.2235s0007, Cagra.2238s0008, Cagra.2252s0016, Cagra.22718s0003, Cagra.2515s0058, Cagra.2519s0030, Cagra.2636s0010, Cagra.2636s0011, Cagra.2694s0001, Cagra.2849s0011, Cagra.2849s0012, Cagra.2991s0010, Cagra.2991s0028, Cagra.3134s0009, Cagra.3217s0005, Cagra.3264s0002, Cagra.3346s0011, Cagra.3373s0050, Cagra.3434s0001, Cagra.4237s0016, Cagra.4237s0017, Cagra.4440s0007, Cagra.4610s0001, Cagra.4824s0003,
Cagra.4894s0002, Cagra.4962s0005, Cagra.5249s0001, Cagra.6011s0020, Cagra.6254s0033, Cagra.6624s0025, Cagra.6745s0002, Cagra.6777s0012, Cagra.6845s0059, Cagra.6845s0064, Cagra.6942s0035, Cagra.8477s0008, Cagra.8563s0005, Cagra.8942s0003, Cagra.9380s0003

Targets with a motif in a conserved element (200):
Cagra.0001s0004, Cagra.0007s0001, Cagra.0007s0070, Cagra.0007s0071, Cagra.0026s0078, Cagra.0026s0079, Cagra.0053s0015, Cagra.0062s0036, Cagra.0084s0026, Cagra.0096s0016, Cagra.0096s0089, Cagra.0096s0090, Cagra.0104s0026, Cagra.0133s0063, Cagra.0134s0001, Cagra.0134s0010, Cagra.0147s0030, Cagra.0154s0007, Cagra.0193s0001, Cagra.0202s0039, Cagra.0239s0015, Cagra.0239s0048, Cagra.0248s0044, Cagra.0248s0078, Cagra.0248s0079,
Cagra.0380s0018, Cagra.0427s0002, Cagra.0430s0054, Cagra.0430s0055, Cagra.0434s0041, Cagra.0448s0032, Cagra.0483s0058, Cagra.0483s0059, Cagra.0483s0076, Cagra.0503s0010, Cagra.0558s0010, Cagra.0558s0013, Cagra.0562s0043, Cagra.0568s0107, Cagra.0568s0112, Cagra.0568s0126, Cagra.0568s0134, Cagra.0568s0241, Cagra.0594s0008, Cagra.0596s0016, Cagra.0645s0024, Cagra.0664s0041, Cagra.0686s0006, Cagra.0686s0029, Cagra.0716s0062,
Cagra.0716s0090, Cagra.0736s0009, Cagra.0736s0023, Cagra.0736s0029, Cagra.0799s0093, Cagra.0799s0094, Cagra.0807s0002, Cagra.0844s0020, Cagra.0876s0010, Cagra.0888s0012, Cagra.0891s0038, Cagra.0891s0039, Cagra.0925s0023, Cagra.0925s0072, Cagra.0926s0025, Cagra.10427s0020, Cagra.1043s0001, Cagra.1043s0002, Cagra.1043s0042, Cagra.1085s0031, Cagra.1125s0012, Cagra.1157s0005, Cagra.1157s0023, Cagra.1189s0004, Cagra.1189s0025,
Cagra.1189s0027, Cagra.1194s0002, Cagra.1194s0003, Cagra.1194s0045, Cagra.1201s0003, Cagra.1225s0025, Cagra.1225s0064, Cagra.1226s0086, Cagra.1232s0004, Cagra.12978s0004, Cagra.1317s0074, Cagra.1329s0008, Cagra.1361s0016, Cagra.1361s0045, Cagra.1361s0047, Cagra.1383s0012, Cagra.1383s0013, Cagra.1383s0018, Cagra.1383s0019, Cagra.1383s0082, Cagra.1415s0013, Cagra.14503s0006, Cagra.1508s0154, Cagra.1561s0003, Cagra.1561s0004,
Cagra.1569s0006, Cagra.1597s0003, Cagra.1597s0004, Cagra.1597s0016, Cagra.1642s0064, Cagra.16435s0003, Cagra.1671s0087, Cagra.1671s0242, Cagra.1671s0292, Cagra.1671s0370, Cagra.1671s0371, Cagra.1671s0404, Cagra.1696s0042, Cagra.1696s0043, Cagra.1725s0037, Cagra.1744s0020, Cagra.1787s0006, Cagra.1850s0004, Cagra.1957s0006, Cagra.1957s0007, Cagra.1961s0061, Cagra.1961s0070, Cagra.1968s0091, Cagra.1981s0004, Cagra.1981s0026,
Cagra.2007s0013, Cagra.20893s0007, Cagra.2093s0008, Cagra.20943s0005, Cagra.2231s0013, Cagra.2238s0006, Cagra.2238s0007, Cagra.2238s0089, Cagra.2238s0090, Cagra.2238s0104, Cagra.2238s0105, Cagra.2240s0034, Cagra.2248s0003, Cagra.2252s0010, Cagra.2281s0018, Cagra.2315s0010, Cagra.2350s0102, Cagra.2438s0032, Cagra.2468s0006, Cagra.2515s0056, Cagra.2515s0057, Cagra.2564s0024, Cagra.2625s0023, Cagra.2662s0010, Cagra.2767s0003,
Cagra.2961s0034, Cagra.3343s0003, Cagra.3356s0056, Cagra.3356s0064, Cagra.3364s0003, Cagra.3364s0021, Cagra.3374s0001, Cagra.3467s0006, Cagra.3501s0018, Cagra.3501s0051, Cagra.3501s0158, Cagra.3527s0012, Cagra.3527s0013, Cagra.3527s0029, Cagra.3527s0066, Cagra.3675s0007, Cagra.3706s0004, Cagra.3745s0018, Cagra.4003s0028, Cagra.4138s0028, Cagra.4399s0009, Cagra.4456s0004, Cagra.4491s0002, Cagra.4538s0006, Cagra.4849s0015,
Cagra.4909s0004, Cagra.4909s0047, Cagra.4923s0003, Cagra.5118s0024, Cagra.5120s0005, Cagra.5588s0013, Cagra.5588s0014, Cagra.5641s0004, Cagra.5641s0005, Cagra.5954s0005, Cagra.5996s0003, Cagra.6160s0029, Cagra.6357s0007, Cagra.6420s0002, Cagra.6624s0028, Cagra.6624s0041, Cagra.6624s0042, Cagra.6845s0066, Cagra.6952s0002, Cagra.6994s0002, Cagra.7662s0001, Cagra.8005s0025, Cagra.8551s0006, Cagra.8632s0014, Cagra.9332s0001
